Quinone Biosynthesis in Yarrowia lipolytica CLIB122
Subsystem of iYLI647 (YeastsModels), a genome-scale metabolic model of Yarrowia lipolytica CLIB122. It holds 10 reactions and 16 genes.

1. Chorismate pyruvate lyase (CHRPL), EC 4.1.3.40
   chorismate → 4_Hydroxybenzoate + Pyruvate  (cytoplasm)
   Genes: (YALI0D11110g) or (YALI0E14751g)

2. Hydroxybenzoate octaprenyltransferase (HBZOPT6)
   4_Hydroxybenzoate + all trans Octaprenyl diphosphate 5 repeating units → 3 Hexaprenyl 4 hydroxybenzoate + Diphosphate  (cytoplasm)
   Genes: (YALI0E09276g and YALI0B16126g) or (YALI0E13662g and YALI0E28248g) or (YALI0D17556g) or (YALI0D14762g and YALI0B16126g)

3. Octaprenyl hydroxybenzoate decarboxylase (OPHBDC6)
   H + 3 Hexaprenyl 4 hydroxybenzoate → CO2 + 2 Octaprenylphenol 5 repeating units  (cytoplasm)
   Genes: YALI0E06413g

4. 2 Octaprenylphenol hydroxylase (OPHHX6)
   0.5 O2 + 2 Octaprenylphenol 5 repeating units → 2 Octaprenyl 6 hydroxyphenol 5 repeating units  (cytoplasm)

5. Hydroxybenzoate octaprenyltransferase mitochondrial (HBZOPT6m), EC 2.5.1.39
   4_Hydroxybenzoate + all trans Octaprenyl diphosphate 5 repeating units → 3 Hexaprenyl 4 hydroxybenzoate + Diphosphate  (mitochondrion)
   Genes: (YALI0F23727g) or (YALI0F05610g) or (YALI0C18755g)

6. 2 octaprenyl 6 hydroxyphenol methylase nuclear (OHPHM6n)
   2 Octaprenyl 6 hydroxyphenol 5 repeating units + S Adenosyl L methionine → 2 Octaprenyl 6 methoxyphenol 5 repeating units + S Adenosyl L homocysteine + H  (nucleus)
   Genes: YALI0E00770g

7. 2 octaprenyl 6 methoxyphenol hydroxylase mitochondrial (OMPHHX6m)
   2 Octaprenyl 6 methoxyphenol 5 repeating units + 0.5 O2 → 2 Octaprenyl 6 methoxy 1 4 benzoquinol 5 repeating units  (mitochondrion)

8. 2 Octaprenyl 6 methoxy benzoquinol methylase mitochodnrial (OMBZLM6m)
   S Adenosyl L methionine + 2 Octaprenyl 6 methoxy 1 4 benzoquinol 5 repeating units → H + S Adenosyl L homocysteine + 2 Octaprenyl3 methyl 6 methoxy 1 4 benzoquinol 5 repeating units  (mitochondrion)
   Genes: YALI0C18205g

9. 2 Octaprenyl 3 methyl 6 methoxy 1 4 benzoquinol hydroxylase mitochodnrial (OMMBLHX6m)
   0.5 O2 + 2 Octaprenyl3 methyl 6 methoxy 1 4 benzoquinol 5 repeating units → 2 Octaprenyl 3 methyl 5 hydroxy 6 methoxy 1 4 benzoquinol 5 repeating units  (mitochondrion)
   Genes: YALI0A09042g

10. 3 Dimethylubiquinonol 3 methyltransferase mitochondrial (DMQMT6m)
   S Adenosyl L methionine + 2 Octaprenyl 3 methyl 5 hydroxy 6 methoxy 1 4 benzoquinol 5 repeating units → H + S Adenosyl L homocysteine + Ubiquinol_6  (mitochondrion)
   Genes: YALI0B15884g

Genes: YALI0D11110g, YALI0E14751g, YALI0B15884g, YALI0E09276g, YALI0B16126g, YALI0E13662g, YALI0E28248g, YALI0D17556g, YALI0D14762g, YALI0F23727g, YALI0F05610g, YALI0C18755g, YALI0E00770g, YALI0C18205g, YALI0A09042g, YALI0E06413g